One subsystem of EMBL GEMs Salinisphaera shabanensis E1L3A, a genome-scale metabolic model of Salinisphaera shabanensis E1L3A: 118 reactions and 39 genes.
The model file names no subsystems; reactions are grouped by the subsystem or pathway that their identifiers have in BiGG, VMH, KEGG or MetaCyc, so a group may be only a fragment of its pathway.

reaction | equation | compartment | EC | gene rule | PMID
3-oxoacyl-[acyl-carrier-protein] reductase (n-C4:0) | Acetoacetyl-ACP + H+ + Nicotinamide adenine dinucleotide phosphate - reduced ⇌ (3R)-3-Hydroxyacyl-[acyl-carrier protein] + Nicotinamide adenine dinucleotide phosphate | cytosol | 1.1.1.100 | WP_006912783.1 or WP_006913834.1 or WP_006913999.1 or WP_021031290.1 or WP_040607790.1 | -
3-hydroxyacyl-[acyl-carrier-protein] dehydratase (n-C4:0) | (3R)-3-Hydroxyacyl-[acyl-carrier protein] → But-2-enoyl-[acyl-carrier protein] + H2O | cytosol | 4.2.1.58 | WP_006911868.1 | -
Enoyl-[acyl-carrier-protein] reductase (NADH) (n-C4:0) | But-2-enoyl-[acyl-carrier protein] + H+ + Nicotinamide adenine dinucleotide - reduced → Butyryl-ACP (n-C4:0ACP) + Nicotinamide adenine dinucleotide | cytosol | 2.3.1.- | WP_006914502.1 or WP_006915478.1 | -
3-oxoacyl-[acyl-carrier-protein] synthase (n-C6:0) | Butyryl-ACP (n-C4:0ACP) + H+ + Malonyl-[acyl-carrier protein] → 3-Oxohexanoyl-[acyl-carrier protein] + Acyl carrier protein + CO2 | cytosol | 2.3.1.86 | WP_006912486.1 or WP_006912950.1 or WP_021031824.1 | -
3-oxoacyl-[acyl-carrier-protein] reductase (n-C6:0) | 3-Oxohexanoyl-[acyl-carrier protein] + H+ + Nicotinamide adenine dinucleotide phosphate - reduced ⇌ (R)-3-Hydroxyhexanoyl-[acyl-carrier protein] + Nicotinamide adenine dinucleotide phosphate | cytosol | 2.3.1.86 | WP_006912783.1 or WP_006913834.1 or WP_006913999.1 or WP_021031290.1 or WP_040607790.1 | -
3-hydroxyacyl-[acyl-carrier-protein] dehydratase (n-C6:0) | (R)-3-Hydroxyhexanoyl-[acyl-carrier protein] → H2O + Trans-Hex-2-enoyl-[acyl-carrier protein] | cytosol | 4.2.1.59 | WP_006911868.1 | -
Enoyl-[acyl-carrier-protein] reductase (NADH) (n-C6:0) | H+ + Nicotinamide adenine dinucleotide - reduced + Trans-Hex-2-enoyl-[acyl-carrier protein] → Hexanoyl-ACP (n-C6:0ACP) + Nicotinamide adenine dinucleotide | cytosol | 2.3.1.- | WP_006914502.1 or WP_006915478.1 | -
3-oxoacyl-[acyl-carrier-protein] synthase (n-C8:0) | H+ + Hexanoyl-ACP (n-C6:0ACP) + Malonyl-[acyl-carrier protein] → 3-Oxooctanoyl-[acyl-carrier protein] + Acyl carrier protein + CO2 | cytosol | 2.3.1.86 | WP_006912486.1 or WP_006912950.1 or WP_021031824.1 | -
3-oxoacyl-[acyl-carrier-protein] reductase (n-C8:0) | 3-Oxooctanoyl-[acyl-carrier protein] + H+ + Nicotinamide adenine dinucleotide phosphate - reduced ⇌ (R)-3-Hydroxyoctanoyl-[acyl-carrier protein] + Nicotinamide adenine dinucleotide phosphate | cytosol | 2.3.1.86 | WP_006912783.1 or WP_006913834.1 or WP_006913999.1 or WP_021031290.1 or WP_040607790.1 | -
3-hydroxyacyl-[acyl-carrier-protein] dehydratase (n-C8:0) | (R)-3-Hydroxyoctanoyl-[acyl-carrier protein] → H2O + Trans-Oct-2-enoyl-[acyl-carrier protein] | cytosol | 4.2.1.59 | WP_006911868.1 | -
Enoyl-[acyl-carrier-protein] reductase (NADH) (n-C8:0) | H+ + Nicotinamide adenine dinucleotide - reduced + Trans-Oct-2-enoyl-[acyl-carrier protein] → Nicotinamide adenine dinucleotide + Octanoyl-ACP (n-C8:0ACP) | cytosol | 2.3.1.- | WP_006914502.1 or WP_006915478.1 | -
3-oxoacyl-[acyl-carrier-protein] synthase (n-C10:0) | H+ + Malonyl-[acyl-carrier protein] + Octanoyl-ACP (n-C8:0ACP) → 3-Oxodecanoyl-[acyl-carrier protein] + Acyl carrier protein + CO2 | cytosol | 2.3.1.86 | WP_006912486.1 or WP_006912950.1 or WP_021031824.1 | -
3-oxoacyl-[acyl-carrier-protein] reductase (n-C10:0) | 3-Oxodecanoyl-[acyl-carrier protein] + H+ + Nicotinamide adenine dinucleotide phosphate - reduced ⇌ (R)-3-Hydroxydecanoyl-[acyl-carrier protein] + Nicotinamide adenine dinucleotide phosphate | cytosol | 2.3.1.86 | WP_006912783.1 or WP_006913834.1 or WP_006913999.1 or WP_021031290.1 or WP_040607790.1 | -
3-hydroxyacyl-[acyl-carrier-protein] dehydratase (n-C10:0) | (R)-3-Hydroxydecanoyl-[acyl-carrier protein] → H2O + Trans-Dec-2-enoyl-[acyl-carrier protein] | cytosol | 4.2.1.59 | WP_006911868.1 | -
Enoyl-[acyl-carrier-protein] reductase (NADH) (n-C10:0) | H+ + Nicotinamide adenine dinucleotide - reduced + Trans-Dec-2-enoyl-[acyl-carrier protein] → Decanoyl-ACP (n-C10:0ACP) + Nicotinamide adenine dinucleotide | cytosol | 2.3.1.- | WP_006914502.1 or WP_006915478.1 | -
3-oxoacyl-[acyl-carrier-protein] synthase (n-C12:0) | Decanoyl-ACP (n-C10:0ACP) + H+ + Malonyl-[acyl-carrier protein] → 3-Oxododecanoyl-[acyl-carrier protein] + Acyl carrier protein + CO2 | cytosol | 2.3.1.86 | WP_006912486.1 or WP_006912950.1 or WP_021031824.1 | -
3-oxoacyl-[acyl-carrier-protein] reductase (n-C12:0) | 3-Oxododecanoyl-[acyl-carrier protein] + H+ + Nicotinamide adenine dinucleotide phosphate - reduced ⇌ (R)-3-Hydroxydodecanoyl-[acyl-carrier protein] + Nicotinamide adenine dinucleotide phosphate | cytosol | 2.3.1.86 | WP_006912783.1 or WP_006913834.1 or WP_006913999.1 or WP_021031290.1 or WP_040607790.1 | -
3-hydroxyacyl-[acyl-carrier-protein] dehydratase (n-C12:0) | (R)-3-Hydroxydodecanoyl-[acyl-carrier protein] → H2O + Trans-Dodec-2-enoyl-[acyl-carrier protein] | cytosol | 4.2.1.59 | WP_006911868.1 | -
Enoyl-[acyl-carrier-protein] reductase (NADH) (n-C12:0) | H+ + Nicotinamide adenine dinucleotide - reduced + Trans-Dodec-2-enoyl-[acyl-carrier protein] → Dodecanoyl-ACP (n-C12:0ACP) + Nicotinamide adenine dinucleotide | cytosol | 2.3.1.- | WP_006914502.1 or WP_006915478.1 | -
3-oxoacyl-[acyl-carrier-protein] synthase (n-C14:0) | Dodecanoyl-ACP (n-C12:0ACP) + H+ + Malonyl-[acyl-carrier protein] → 3-Oxotetradecanoyl-[acyl-carrier protein] + Acyl carrier protein + CO2 | cytosol | 2.3.1.86 | WP_006912486.1 or WP_006912950.1 or WP_021031824.1 | -
3-oxoacyl-[acyl-carrier-protein] reductase (n-C14:0) | 3-Oxotetradecanoyl-[acyl-carrier protein] + H+ + Nicotinamide adenine dinucleotide phosphate - reduced ⇌ (R)-3-Hydroxytetradecanoyl-[acyl-carrier protein] + Nicotinamide adenine dinucleotide phosphate | cytosol | 2.3.1.86 | WP_006912783.1 or WP_006913834.1 or WP_006913999.1 or WP_021031290.1 or WP_040607790.1 | -
3-hydroxyacyl-[acyl-carrier-protein] dehydratase (n-C14:0) | (R)-3-Hydroxytetradecanoyl-[acyl-carrier protein] → H2O + Trans-Tetradec-2-enoyl-[acyl-carrier protein] | cytosol | 4.2.1.59 | WP_006911868.1 | -
Enoyl-[acyl-carrier-protein] reductase (NADH) (n-C14:0) | H+ + Nicotinamide adenine dinucleotide - reduced + Trans-Tetradec-2-enoyl-[acyl-carrier protein] → Myristoyl-ACP (n-C14:0ACP) + Nicotinamide adenine dinucleotide | cytosol | 2.3.1.- | WP_006914502.1 or WP_006915478.1 | -
3-oxoacyl-[acyl-carrier-protein] synthase (n-C16:0) | H+ + Malonyl-[acyl-carrier protein] + Myristoyl-ACP (n-C14:0ACP) → 3-Oxohexadecanoyl-[acyl-carrier protein] + Acyl carrier protein + CO2 | cytosol | 2.3.1.86 | WP_006912486.1 or WP_006912950.1 or WP_021031824.1 | -
3-oxoacyl-[acyl-carrier-protein] reductase (n-C16:0) | 3-Oxohexadecanoyl-[acyl-carrier protein] + H+ + Nicotinamide adenine dinucleotide phosphate - reduced ⇌ R-3-hydroxypalmitoyl-[acyl-carrier protein] + Nicotinamide adenine dinucleotide phosphate | cytosol | 2.3.1.86 | WP_006912783.1 or WP_006913834.1 or WP_006913999.1 or WP_021031290.1 or WP_040607790.1 | -
3-hydroxyacyl-[acyl-carrier-protein] dehydratase (n-C16:0) | R-3-hydroxypalmitoyl-[acyl-carrier protein] → H2O + Trans-Hexadec-2-enoyl-[acyl-carrier protein] | cytosol | 4.2.1.59 | WP_006911868.1 | -
Enoyl-[acyl-carrier-protein] reductase (NADH) (n-C16:0) | H+ + Nicotinamide adenine dinucleotide - reduced + Trans-Hexadec-2-enoyl-[acyl-carrier protein] → Nicotinamide adenine dinucleotide + Palmitoyl-ACP (n-C16:0ACP) | cytosol | 1.3.1.9 | WP_006914502.1 or WP_006915478.1 | -
3-oxoacyl-[acyl-carrier-protein] synthase (n-C18:0) | H+ + Malonyl-[acyl-carrier protein] + Palmitoyl-ACP (n-C16:0ACP) → 3-Oxooctadecanoyl-[acyl-carrier protein] + Acyl carrier protein + CO2 | cytosol | 2.3.1.41 | WP_006912486.1 or WP_006912950.1 or WP_021031824.1 | -
3-oxoacyl-[acyl-carrier-protein] reductase (n-C18:0) | 3-Oxooctadecanoyl-[acyl-carrier protein] + H+ + Nicotinamide adenine dinucleotide phosphate - reduced ⇌ (R)-3-Hydroxyoctadecanoyl-[acyl-carrier protein] + Nicotinamide adenine dinucleotide phosphate | cytosol | 1.1.1.100 | WP_006912783.1 or WP_006913834.1 or WP_006913999.1 or WP_021031290.1 or WP_040607790.1 | -
3-hydroxyacyl-[acyl-carrier-protein] dehydratase (n-C18:0) | (R)-3-Hydroxyoctadecanoyl-[acyl-carrier protein] → H2O + Trans-octadec-2-enoyl-[acyl-carrier protein] | cytosol | 4.2.1.61 | WP_006911868.1 | -
Enoyl-[acyl-carrier-protein] reductase (NADH) (n-C18:0) | H+ + Nicotinamide adenine dinucleotide - reduced + Trans-octadec-2-enoyl-[acyl-carrier protein] → Nicotinamide adenine dinucleotide + Octadecanoyl-ACP (n-C18:0ACP) | cytosol | 1.3.1.9 | WP_006914502.1 or WP_006915478.1 | -
Enoyl-[acyl-carrier-protein] reductase (NADPH) (n-C18:0) | H+ + Nicotinamide adenine dinucleotide phosphate - reduced + Trans-octadec-2-enoyl-[acyl-carrier protein] → Nicotinamide adenine dinucleotide phosphate + Octadecanoyl-ACP (n-C18:0ACP) | cytosol | 1.3.1.10 | WP_006915478.1 | -
Acyl-[acyl-carrier-protein] synthetase (n-C14:0) | Acyl carrier protein + ATP + Tetradecanoate (n-C14:0) → AMP + Myristoyl-ACP (n-C14:0ACP) + Diphosphate | cytosol | 6.2.1.20 | WP_006913605.1 or WP_006913836.1 | -
Fatty-acyl-ACP hydrolase | H2O + Myristoyl-ACP (n-C14:0ACP) → Acyl carrier protein + H+ + Tetradecanoate (n-C14:0) | cytosol | 3.1.2.14 | WP_006912766.1 | -
Acyl-[acyl-carrier-protein] synthetase  (n-C14:1) | Acyl carrier protein + ATP + Tetradecenoate (n-C14:1) → AMP + Diphosphate + Cis-tetradec-7-enoyl-[acyl-carrier protein] (n-C14:1) | cytosol | 6.2.1.20 | WP_006913605.1 or WP_006913836.1 | -
3-oxoacyl-[acyl-carrier-protein] synthase (n-C16:1) | H+ + Malonyl-[acyl-carrier protein] + Cis-tetradec-7-enoyl-[acyl-carrier protein] (n-C14:1) → 3-oxo-cis-palm-9-eoyl-[acyl-carrier protein] + Acyl carrier protein + CO2 | cytosol | 2.3.1.41 | WP_006912486.1 or WP_006912950.1 | -
3-oxoacyl-[acyl-carrier-protein] reductase (n-C16:1) | 3-oxo-cis-palm-9-eoyl-[acyl-carrier protein] + H+ + Nicotinamide adenine dinucleotide phosphate - reduced → (R)-3-hydroxy-cis-palm-9-eoyl-[acyl-carrier protein] + Nicotinamide adenine dinucleotide phosphate | cytosol | 1.1.1.100 | WP_006912783.1 or WP_006913834.1 or WP_006913999.1 or WP_021031290.1 or WP_040607790.1 | -
3-hydroxyacyl-[acyl-carrier-protein] dehydratase (n-C16:1) | (R)-3-hydroxy-cis-palm-9-eoyl-[acyl-carrier protein] → H2O + Trans-3-cis-9-palmitoleoyl-[acyl-carrier protein] | cytosol | 4.2.1.61 | WP_006911868.1 | -
Enoyl-[acyl-carrier-protein] reductase (NADH) (n-C16:1) | H+ + Nicotinamide adenine dinucleotide - reduced + Trans-3-cis-9-palmitoleoyl-[acyl-carrier protein] → Cis-hexadec-9-enoyl-[acyl-carrier protein] (n-C16:1) + Nicotinamide adenine dinucleotide | cytosol | 1.3.1.9 | WP_006914502.1 or WP_006915478.1 | -
3-oxoacyl-[acyl-carrier-protein] synthase (n-C18:1) | H+ + Cis-hexadec-9-enoyl-[acyl-carrier protein] (n-C16:1) + Malonyl-[acyl-carrier protein] → 3-oxo-cis-vacc-11-enoyl-[acyl-carrier protein] + Acyl carrier protein + CO2 | cytosol | 2.3.1.179 | WP_006912486.1 or WP_006912950.1 or WP_021031824.1 | -
3-oxoacyl-[acyl-carrier-protein] reductase (n-C18:1) | 3-oxo-cis-vacc-11-enoyl-[acyl-carrier protein] + H+ + Nicotinamide adenine dinucleotide phosphate - reduced → (R)-3-hydroxy-cis-vacc-11-enoyl-[acyl-carrier protein] + Nicotinamide adenine dinucleotide phosphate | cytosol | 1.1.1.100 | WP_006912783.1 or WP_006913834.1 or WP_006913999.1 or WP_021031290.1 or WP_040607790.1 | -
3-hydroxyacyl-[acyl-carrier-protein] dehydratase (n-C18:1) | (R)-3-hydroxy-cis-vacc-11-enoyl-[acyl-carrier protein] → H2O + Trans-3-cis-11-vacceoyl-[acyl-carrier protein] | cytosol | 4.2.1.61 | WP_006911868.1 | -
Enoyl-[acyl-carrier-protein] reductase (NADH) (n-C18:1) | H+ + Nicotinamide adenine dinucleotide - reduced + Trans-3-cis-11-vacceoyl-[acyl-carrier protein] → Nicotinamide adenine dinucleotide + Cis-octadec-11-enoyl-[acyl-carrier protein] (n-C18:1) | cytosol | 1.3.1.9 | WP_006914502.1 or WP_006915478.1 | -
Enoyl-[acyl-carrier-protein] reductase (NADPH) (n-C18:1) | H+ + Nicotinamide adenine dinucleotide phosphate - reduced + Trans-3-cis-11-vacceoyl-[acyl-carrier protein] → Nicotinamide adenine dinucleotide phosphate + Cis-octadec-11-enoyl-[acyl-carrier protein] (n-C18:1) | cytosol | 1.3.1.10 | WP_006915478.1 | -
Acyl-[acyl-carrier-protein] synthetase  (n-C16:0) | Acyl carrier protein + ATP + Hexadecanoate (n-C16:0) → AMP + Palmitoyl-ACP (n-C16:0ACP) + Diphosphate | cytosol | 6.2.1.20 | WP_006913605.1 or WP_006913836.1 | -
Fatty-acyl-ACP hydrolase | H2O + Palmitoyl-ACP (n-C16:0ACP) → Acyl carrier protein + H+ + Hexadecanoate (n-C16:0) | cytosol | 3.1.2.14 | WP_006912766.1 | -
Acyl-[acyl-carrier-protein] synthetase  (n-C16:1) | Acyl carrier protein + ATP + Hexadecenoate (n-C16:1) → AMP + Cis-hexadec-9-enoyl-[acyl-carrier protein] (n-C16:1) + Diphosphate | cytosol | - | WP_006913605.1 or WP_006913836.1 | -
Fatty-acyl-ACP hydrolase | H2O + Cis-hexadec-9-enoyl-[acyl-carrier protein] (n-C16:1) → Acyl carrier protein + H+ + Hexadecenoate (n-C16:1) | cytosol | 3.1.2.14 | WP_006912766.1 | -
Acyl-[acyl-carrier-protein] synthetase  (n-C18:1) | Acyl carrier protein + ATP + Octadecenoate (n-C18:1) → AMP + Cis-octadec-11-enoyl-[acyl-carrier protein] (n-C18:1) + Diphosphate | cytosol | - | WP_006913605.1 or WP_006913836.1 | -
Acyl-[acyl-carrier-protein] synthetase  (n-C18:0) | Acyl carrier protein + ATP + Octadecanoate (n-C18:0) → AMP + Octadecanoyl-ACP (n-C18:0ACP) + Diphosphate | cytosol | 6.2.1.20 | WP_006913605.1 or WP_006913836.1 | -
Acyl-[acyl-carrier-protein] synthetase  (n-C12:0) | Acyl carrier protein + ATP + Dodecanoate (n-C12:0) → AMP + Dodecanoyl-ACP (n-C12:0ACP) + Diphosphate | cytosol | 6.2.1. | WP_006913605.1 or WP_006913836.1 | -
Fatty-acyl-ACP hydrolase | Dodecanoyl-ACP (n-C12:0ACP) + H2O → Acyl carrier protein + Dodecanoate (n-C12:0) + H+ | cytosol | 3.1.2.21 | WP_006912766.1 | -
Acyl-[acyl-carrier-protein] synthetase  (n-C10:0) | Acyl carrier protein + ATP + Decanoate (n-C10:0) → AMP + Decanoyl-ACP (n-C10:0ACP) + Diphosphate | cytosol | 6.2.1.20 | WP_006913605.1 or WP_006913836.1 | -
Fatty-acyl-ACP hydrolase | Decanoyl-ACP (n-C10:0ACP) + H2O → Acyl carrier protein + Decanoate (n-C10:0) + H+ | cytosol | 3.1.2.21 | WP_006912766.1 | -
Acyl-[acyl-carrier-protein] synthetase  (n-C8:0) | Acyl carrier protein + ATP + Octanoate (n-C8:0) → AMP + Octanoyl-ACP (n-C8:0ACP) + Diphosphate | cytosol | 6.2.1. | WP_006913605.1 or WP_006913836.1 | -
Fatty-acyl-ACP hydrolase | H2O + Octanoyl-ACP (n-C8:0ACP) → Acyl carrier protein + H+ + Octanoate (n-C8:0) | cytosol | 3.1.2.21 | WP_006912766.1 | -
Enoyl-[acyl-carrier-protein] reductase (NADPH) (n-C16:1) | H+ + Nicotinamide adenine dinucleotide phosphate - reduced + Trans-3-cis-9-palmitoleoyl-[acyl-carrier protein] → Cis-hexadec-9-enoyl-[acyl-carrier protein] (n-C16:1) + Nicotinamide adenine dinucleotide phosphate | cytosol | 1.3.1.10 | WP_006915478.1 | -
Fatty-acyl-ACP hydrolase | H2O + Cis-tetradec-7-enoyl-[acyl-carrier protein] (n-C14:1) → Acyl carrier protein + H+ + Tetradecenoate (n-C14:1) | cytosol | 3.1.2.14 | WP_006912766.1 | -
Enoyl-[acyl-carrier-protein] reductase (NADPH) (n-C16:0) | H+ + Nicotinamide adenine dinucleotide phosphate - reduced + Trans-Hexadec-2-enoyl-[acyl-carrier protein] → Nicotinamide adenine dinucleotide phosphate + Palmitoyl-ACP (n-C16:0ACP) | cytosol | 1.3.1.10 | WP_006915478.1 | -
Enoyl-[acyl-carrier-protein] reductase (NADPH) (n-C14:0) | H+ + Nicotinamide adenine dinucleotide phosphate - reduced + Trans-Tetradec-2-enoyl-[acyl-carrier protein] → Myristoyl-ACP (n-C14:0ACP) + Nicotinamide adenine dinucleotide phosphate | cytosol | 2.3.1.86 | WP_006915478.1 | -
Enoyl-[acyl-carrier-protein] reductase (NADPH) (n-C12:0) | H+ + Nicotinamide adenine dinucleotide phosphate - reduced + Trans-Dodec-2-enoyl-[acyl-carrier protein] → Dodecanoyl-ACP (n-C12:0ACP) + Nicotinamide adenine dinucleotide phosphate | cytosol | 2.3.1.86 | WP_006915478.1 | -
Enoyl-[acyl-carrier-protein] reductase (NADPH) (n-C10:0) | H+ + Nicotinamide adenine dinucleotide phosphate - reduced + Trans-Dec-2-enoyl-[acyl-carrier protein] → Decanoyl-ACP (n-C10:0ACP) + Nicotinamide adenine dinucleotide phosphate | cytosol | 2.3.1.86 | WP_006915478.1 | -
Trans-2-decenoyl-ACP isomerase | Trans-Dec-2-enoyl-[acyl-carrier protein] ⇌ Cis-dec-3-enoyl-[acyl-carrier protein] (n-C10:1) | cytosol | - | WP_006911868.1 | -
3-oxoacyl-[acyl-carrier-protein] synthase (n-C12:1) | Cis-dec-3-enoyl-[acyl-carrier protein] (n-C10:1) + H+ + Malonyl-[acyl-carrier protein] → 3-oxo-cis-dodec-5-enoyl-[acyl-carrier protein] + Acyl carrier protein + CO2 | cytosol | 2.3.1.41 | WP_006912486.1 or WP_006912950.1 | -
3-oxoacyl-[acyl-carrier-protein] reductase (n-C12:1) | 3-oxo-cis-dodec-5-enoyl-[acyl-carrier protein] + H+ + Nicotinamide adenine dinucleotide phosphate - reduced → (R)-3-hydroxy-cis-dodec-5-enoyl-[acyl-carrier protein] + Nicotinamide adenine dinucleotide phosphate | cytosol | 1.1.1.100 | WP_006912783.1 or WP_006913834.1 or WP_006913999.1 or WP_021031290.1 or WP_040607790.1 | -
3-hydroxyacyl-[acyl-carrier-protein] dehydratase (n-C12:1) | (R)-3-hydroxy-cis-dodec-5-enoyl-[acyl-carrier protein] → H2O + Trans-3-cis-5-dodecenoyl-[acyl-carrier protein] | cytosol | 4.2.1.61 | WP_006911868.1 | -
Enoyl-[acyl-carrier-protein] reductase (NADH) (n-C12:1) | H+ + Nicotinamide adenine dinucleotide - reduced + Trans-3-cis-5-dodecenoyl-[acyl-carrier protein] → Cis-dodec-5-enoyl-[acyl-carrier protein] (n-C12:1) + Nicotinamide adenine dinucleotide | cytosol | 1.3.1.9 | WP_006914502.1 or WP_006915478.1 | -
3-oxoacyl-[acyl-carrier-protein] synthase (n-C14:1) | Cis-dodec-5-enoyl-[acyl-carrier protein] (n-C12:1) + H+ + Malonyl-[acyl-carrier protein] → 3-oxo-cis-myristol-7-eoyl-[acyl-carrier protein] + Acyl carrier protein + CO2 | cytosol | 2.3.1.41 | WP_006912486.1 or WP_006912950.1 | -
3-oxoacyl-[acyl-carrier-protein] reductase (n-C14:1) | 3-oxo-cis-myristol-7-eoyl-[acyl-carrier protein] + H+ + Nicotinamide adenine dinucleotide phosphate - reduced → (R)-3-hydroxy-cis-myristol-7-eoyl-[acyl-carrier protein] + Nicotinamide adenine dinucleotide phosphate | cytosol | 1.1.1.100 | WP_006912783.1 or WP_006913834.1 or WP_006913999.1 or WP_021031290.1 or WP_040607790.1 | -
3-hydroxyacyl-[acyl-carrier-protein] dehydratase (n-C14:1) | (R)-3-hydroxy-cis-myristol-7-eoyl-[acyl-carrier protein] → H2O + Trans-3-cis-7-myristoleoyl-[acyl-carrier protein] | cytosol | 4.2.1.61 | WP_006911868.1 | -
Enoyl-[acyl-carrier-protein] reductase (NADH) (n-C14:1) | H+ + Nicotinamide adenine dinucleotide - reduced + Trans-3-cis-7-myristoleoyl-[acyl-carrier protein] → Nicotinamide adenine dinucleotide + Cis-tetradec-7-enoyl-[acyl-carrier protein] (n-C14:1) | cytosol | 1.3.1.9 | WP_006914502.1 or WP_006915478.1 | -
Enoyl-[acyl-carrier-protein] reductase (NADPH) (n-C14:1) | H+ + Nicotinamide adenine dinucleotide phosphate - reduced + Trans-3-cis-7-myristoleoyl-[acyl-carrier protein] → Nicotinamide adenine dinucleotide phosphate + Cis-tetradec-7-enoyl-[acyl-carrier protein] (n-C14:1) | cytosol | 1.3.1.10 | WP_006915478.1 | -
Enoyl-[acyl-carrier-protein] reductase (NADPH) (n-C12:1) | H+ + Nicotinamide adenine dinucleotide phosphate - reduced + Trans-3-cis-5-dodecenoyl-[acyl-carrier protein] → Cis-dodec-5-enoyl-[acyl-carrier protein] (n-C12:1) + Nicotinamide adenine dinucleotide phosphate | cytosol | 1.3.1.10 | WP_006915478.1 | -
Enoyl-[acyl-carrier-protein] reductase (NADPH) (n-C8:0) | H+ + Nicotinamide adenine dinucleotide phosphate - reduced + Trans-Oct-2-enoyl-[acyl-carrier protein] → Nicotinamide adenine dinucleotide phosphate + Octanoyl-ACP (n-C8:0ACP) | cytosol | 2.3.1.86 | WP_006915478.1 | -
Enoyl-[acyl-carrier-protein] reductase (NADPH) (n-C6:0) | H+ + Nicotinamide adenine dinucleotide phosphate - reduced + Trans-Hex-2-enoyl-[acyl-carrier protein] → Hexanoyl-ACP (n-C6:0ACP) + Nicotinamide adenine dinucleotide phosphate | cytosol | 2.3.1.86 | WP_006915478.1 | -
Enoyl-[acyl-carrier-protein] reductase (NADPH) (n-C4:0) | But-2-enoyl-[acyl-carrier protein] + H+ + Nicotinamide adenine dinucleotide phosphate - reduced → Butyryl-ACP (n-C4:0ACP) + Nicotinamide adenine dinucleotide phosphate | cytosol | 2.3.1.86 | WP_006915478.1 | -
D-alanine-D-alanine ligase (reversible) | 2 D-Alanine + ATP ⇌ ADP + D-Alanyl-D-alanine + H+ + Phosphate | cytosol | 6.3.2.4 | WP_006913124.1 | -
UDP-N-acetylmuramoyl-L-alanyl-D-glutamyl-meso-2,6-diaminopimeloyl-D-alanyl-D-alanine synthetase | D-Alanyl-D-alanine + ATP + UDP-N-acetylmuramoyl-L-alanyl-D-gamma-glutamyl-meso-2,6-diaminopimelate → ADP + H+ + Phosphate + UDP-N-acetylmuramoyl-L-alanyl-D-glutamyl-meso-2,6-diaminopimeloyl-D-alanyl-D-alanine | cytosol | 6.3.2.10 | WP_006913117.1 | -
Phospho-N-acetylmuramoyl-pentapeptide-transferase (meso-2,6-diaminopimelate) | Undecaprenyl phosphate + UDP-N-acetylmuramoyl-L-alanyl-D-glutamyl-meso-2,6-diaminopimeloyl-D-alanyl-D-alanine → Undecaprenyl-diphospho-N-acetylmuramoyl-L-alanyl-D-glutamyl-meso-2,6-diaminopimeloyl-D-alanyl-D-alanine + UMP | cytosol | 2.7.8.13 | WP_006913118.1 | -
UDP-N-acetylglucosamine-N-acetylmuramyl-(pentapeptide)pyrophosphoryl-undecaprenol N-acetylglucosamine transferase | UDP-N-acetyl-D-glucosamine + Undecaprenyl-diphospho-N-acetylmuramoyl-L-alanyl-D-glutamyl-meso-2,6-diaminopimeloyl-D-alanyl-D-alanine → H+ + Undecaprenyl-diphospho-N-acetylmuramoyl-(N-acetylglucosamine)-L-ala-D-glu-meso-2,6-diaminopimeloyl-D-ala-D-ala + UDP | cytosol | 2.4.1.227 | WP_006913121.1 | -
Fatty-acid-CoA ligase (decanoate transport via vectoral Co-A coupling) | ATP [cytosol] + Coenzyme A [cytosol] + Decanoate (n-C10:0) [periplasm] + H+ [periplasm] → AMP [cytosol] + Decanoyl-CoA (n-C10:0CoA) [cytosol] + H+ [cytosol] + Diphosphate [cytosol] | several | - | WP_006912137.1 or WP_006913340.1 or WP_006913605.1 or WP_006915033.1 or WP_006915036.1 | -
Fatty-acid-CoA thioesterase (decanoate) | Decanoyl-CoA (n-C10:0CoA) + H2O → Coenzyme A + Decanoate (n-C10:0) + H+ | cytosol | 3.1.2.2 | WP_006914240.1 | -
Fatty-acid-CoA ligase (dodecanoate transport via vectoral Co-A coupling) | ATP [cytosol] + Coenzyme A [cytosol] + Dodecanoate (n-C12:0) [periplasm] + H+ [periplasm] → AMP [cytosol] + Dodecanoyl-CoA (n-C12:0CoA) [cytosol] + H+ [cytosol] + Diphosphate [cytosol] | several | - | WP_006912137.1 or WP_006913340.1 or WP_006913605.1 or WP_006915033.1 or WP_006915036.1 | -
Fatty-acid-CoA thioesterase (dodecanoate) | Dodecanoyl-CoA (n-C12:0CoA) + H2O → Coenzyme A + Dodecanoate (n-C12:0) + H+ | cytosol | 3.1.2.2 | WP_006914240.1 | -
Fatty-acid-CoA ligase (tetradecanoate transport via vectoral Co-A coupling) | ATP [cytosol] + Coenzyme A [cytosol] + H+ [periplasm] + Tetradecanoate (n-C14:0) [periplasm] → AMP [cytosol] + H+ [cytosol] + Diphosphate [cytosol] + Tetradecanoyl-CoA (n-C14:0CoA) [cytosol] | several | - | WP_006912137.1 or WP_006913340.1 or WP_006913605.1 or WP_006915033.1 or WP_006915036.1 | -
Fatty-acid-CoA thioesterase (tetradecanoate) | H2O + Tetradecanoyl-CoA (n-C14:0CoA) → Coenzyme A + H+ + Tetradecanoate (n-C14:0) | cytosol | 3.1.2.2 | WP_006914240.1 or WP_006914509.1 | -
Fatty-acid-CoA ligase (tetradecenoate transport via vectoral Co-A coupling) | ATP [cytosol] + Coenzyme A [cytosol] + H+ [periplasm] + Tetradecenoate (n-C14:1) [periplasm] → AMP [cytosol] + H+ [cytosol] + Diphosphate [cytosol] + Tetradecenoyl-CoA (n-C14:1CoA) [cytosol] | several | - | WP_006912137.1 or WP_006913340.1 or WP_006913605.1 or WP_006915033.1 | -
Fatty-acid-CoA thioesterase (tetradecenoate) | H2O + Tetradecenoyl-CoA (n-C14:1CoA) → Coenzyme A + H+ + Tetradecenoate (n-C14:1) | cytosol | - | WP_006914240.1 | -
Fatty-acid-CoA ligase (hexadecanoate transport via vectoral Co-A coupling) | ATP [cytosol] + Coenzyme A [cytosol] + H+ [periplasm] + Hexadecanoate (n-C16:0) [periplasm] → AMP [cytosol] + H+ [cytosol] + Palmitoyl-CoA (n-C16:0CoA) [cytosol] + Diphosphate [cytosol] | several | - | WP_006912137.1 or WP_006913340.1 or WP_006913605.1 or WP_006915033.1 or WP_006915036.1 | -
Fatty-acid-CoA thioesterase (hexadecanoate) | H2O + Palmitoyl-CoA (n-C16:0CoA) → Coenzyme A + H+ + Hexadecanoate (n-C16:0) | cytosol | 3.1.2.22 | WP_006914240.1 or WP_006914509.1 | -
Fatty-acid-CoA ligase (hexadecenoate transport via vectoral Co-A coupling) | ATP [cytosol] + Coenzyme A [cytosol] + H+ [periplasm] + Hexadecenoate (n-C16:1) [periplasm] → AMP [cytosol] + H+ [cytosol] + Hexadecenoyl-CoA (n-C16:1CoA) [cytosol] + Diphosphate [cytosol] | several | - | WP_006912137.1 or WP_006913340.1 or WP_006913605.1 or WP_006915033.1 | -
Fatty-acid-CoA thioesterase (hexadecenoate) | H2O + Hexadecenoyl-CoA (n-C16:1CoA) → Coenzyme A + H+ + Hexadecenoate (n-C16:1) | cytosol | - | WP_006914240.1 or WP_006914509.1 | -
Fatty-acid-CoA ligase (octadecanoate transport via vectoral Co-A coupling) | ATP [cytosol] + Coenzyme A [cytosol] + H+ [periplasm] + Octadecanoate (n-C18:0) [periplasm] → AMP [cytosol] + H+ [cytosol] + Diphosphate [cytosol] + Stearoyl-CoA (n-C18:0CoA) [cytosol] | several | - | WP_006912137.1 or WP_006913340.1 or WP_006913605.1 or WP_006915033.1 | -
Fatty-acid-CoA thioesterase (octadecanoate) | H2O + Stearoyl-CoA (n-C18:0CoA) → Coenzyme A + H+ + Octadecanoate (n-C18:0) | cytosol | 3.1.2.2 | WP_006914240.1 | -
Fatty-acid-CoA ligase (octadecenoate transport via vectoral Co-A coupling) | ATP [cytosol] + Coenzyme A [cytosol] + H+ [periplasm] + Octadecenoate (n-C18:1) [periplasm] → AMP [cytosol] + H+ [cytosol] + Octadecenoyl-CoA (n-C18:1CoA) [cytosol] + Diphosphate [cytosol] | several | - | WP_006912137.1 or WP_006913340.1 or WP_006913605.1 or WP_006915033.1 | -
Fatty-acid-CoA thioesterase (octadecenoate) | H2O + Octadecenoyl-CoA (n-C18:1CoA) → Coenzyme A + H+ + Octadecenoate (n-C18:1) | cytosol | - | WP_006914240.1 | -
Fatty-acid-CoA ligase (hexanoate transport via vectoral Co-A coupling) | ATP [cytosol] + Coenzyme A [cytosol] + H+ [periplasm] + Hexanoate (n-C6:0) [periplasm] → AMP [cytosol] + H+ [cytosol] + Hexanoyl-CoA (n-C6:0CoA) [cytosol] + Diphosphate [cytosol] | several | - | WP_006912137.1 or WP_006913340.1 or WP_006913605.1 or WP_006915033.1 or WP_006915036.1 | -
Fatty-acid-CoA thioesterase (hexanoate) | H2O + Hexanoyl-CoA (n-C6:0CoA) → Coenzyme A + H+ + Hexanoate (n-C6:0) | cytosol | - | WP_006914240.1 | -
Fatty-acid-CoA ligase (octanoate transport via vectoral Co-A coupling) | ATP [cytosol] + Coenzyme A [cytosol] + H+ [periplasm] + Octanoate (n-C8:0) [periplasm] → AMP [cytosol] + H+ [cytosol] + Octanoyl-CoA (n-C8:0CoA) [cytosol] + Diphosphate [cytosol] | several | - | WP_006912137.1 or WP_006913340.1 or WP_006913605.1 or WP_006915033.1 or WP_006915036.1 | -
Fatty-acid-CoA thioesterase (octanoate) | H2O + Octanoyl-CoA (n-C8:0CoA) → Coenzyme A + H+ + Octanoate (n-C8:0) | cytosol | - | WP_006914240.1 | -
Glucosamine-1-phosphate N-acetyltransferase | Acetyl-CoA + D-Glucosamine 1-phosphate → N-Acetyl-D-glucosamine 1-phosphate + Coenzyme A + H+ | cytosol | 2.3.1.157 | WP_006914551.1 or WP_021031829.1 | -
UDP-N-acetylglucosamine diphosphorylase | N-Acetyl-D-glucosamine 1-phosphate + H+ + UTP → Diphosphate + UDP-N-acetyl-D-glucosamine | cytosol | 2.7.7.23 | WP_006914551.1 or WP_021031829.1 | -
UDP-N-acetylglucosamine 1-carboxyvinyltransferase | Phosphoenolpyruvate + UDP-N-acetyl-D-glucosamine → Phosphate + UDP-N-acetyl-3-O-(1-carboxyvinyl)-D-glucosamine | cytosol | 2.5.1.7 | WP_006913100.1 | -
UDP-N-acetylenolpyruvoylglucosamine reductase | H+ + Nicotinamide adenine dinucleotide phosphate - reduced + UDP-N-acetyl-3-O-(1-carboxyvinyl)-D-glucosamine → Nicotinamide adenine dinucleotide phosphate + UDP-N-acetylmuramate | cytosol | 1.3.1.98 | WP_021031842.1 | -
UDP-N-acetylmuramoyl-L-alanine synthetase | L-Alanine + ATP + UDP-N-acetylmuramate → ADP + H+ + Phosphate + UDP-N-acetylmuramoyl-L-alanine | cytosol | 6.3.2.8 | WP_006913123.1 | -
UDP-N-acetylmuramoyl-L-alanyl-D-glutamate synthetase | ATP + D-Glutamate + UDP-N-acetylmuramoyl-L-alanine → ADP + H+ + Phosphate + UDP-N-acetylmuramoyl-L-alanyl-D-glutamate | cytosol | 6.3.2.9 | WP_006913119.1 | -
UDP-N-acetylmuramoyl-L-alanyl-D-glutamyl-meso-2,6-diaminopimelate synthetase | Meso-2,6-Diaminoheptanedioate + ATP + UDP-N-acetylmuramoyl-L-alanyl-D-glutamate → ADP + H+ + Phosphate + UDP-N-acetylmuramoyl-L-alanyl-D-gamma-glutamyl-meso-2,6-diaminopimelate | cytosol | 6.3.2.13 | WP_006913116.1 | -
UTP-glucose-1-phosphate uridylyltransferase (irreversible) | D-Glucose 1-phosphate + H+ + UTP → Diphosphate + UDPglucose | cytosol | 2.7.7.9 | WP_006914674.1 | -
UDPglucose 6-dehydrogenase | H2O + 2 Nicotinamide adenine dinucleotide + UDPglucose → 3 H+ + 2 Nicotinamide adenine dinucleotide - reduced + UDP-D-glucuronate | cytosol | 1.1.1.22 | WP_006913535.1 | -
Glutamine-fructose-6-phosphate transaminase | D-Fructose 6-phosphate + L-Glutamine → D-Glucosamine 6-phosphate + L-Glutamate | cytosol | 2.6.1.16 | WP_006914552.1 | -
Phosphoglucosamine mutase | D-Glucosamine 1-phosphate ⇌ D-Glucosamine 6-phosphate | cytosol | 5.4.2.10 | WP_006913448.1 | -
Glutamate racemase | D-Glutamate ⇌ L-Glutamate | cytosol | 5.1.1.3 | WP_006913771.1 | -
Myo-inositol 1-phosphatase | H2O + 1D-myo-Inositol 1-phosphate → Myo-Inositol + Phosphate | cytosol | 3.1.3.25 | WP_006913374.1 | -
Undecaprenyl-diphosphatase | H2O + Undecaprenyl diphosphate → H+ + Phosphate + Undecaprenyl phosphate | cytosol | - | WP_006915174.1 | -
Undecaprenyl phosphate 4-amino-4-deoxy L-arabinose synthase | Undecaprenyl phosphate + Uridine 5''-diphospho-{beta}-4-deoxy-4-amino-L-arabinose → Undecaprenyl phosphate-4-amino-4-deoxy-L-arabinose + UDP | cytosol | - | - | -
Undecaprenyl-diphosphatase (periplasm) | H2O + Undecaprenyl diphosphate → H+ + Phosphate + Undecaprenyl phosphate | extracellular space | - | WP_006915174.1 | -
GDP-mannose phyrophosphatase | GDP-D-mannose + H2O → GMP + 2 H+ + D-Mannose 1-phosphate | cytosol | 3.6.1.21 | - | -
Mannose-1-phosphate guanylyltransferase (GDP) | GDP + H+ + D-Mannose 1-phosphate → GDP-D-mannose + Phosphate | cytosol | 2.7.7.22 | WP_006914399.1 or WP_021031829.1 | -

Subsystem: Cell Envelope Biosynthesis